AMP biosynthesis via salvage pathway in Oryzias melastigma

Class: Purine metabolism. Proteins placed by automatic annotation (unreviewed entries).

Sub-pathway: AMP from adenine
Step 1 of 1: adenine phosphoribosyltransferase (EC 2.4.2.7). Genes: ENSOMEG00000016286.1 (A0A3B3DQ09)
  AMP + diphosphate = 5-phospho-alpha-D-ribose 1-diphosphate + adenine [RHEA:16609]

Sub-pathway: AMP from adenosine
Step 1 of 1: adenosine kinase (EC 2.7.1.20). Genes: ENSOMEG00000002147.1 (A0A3B3B6Q2), ENSOMEG00000014201.1 (A0A3B3C486)
  adenosine + ATP = AMP + ADP + H(+) [RHEA:20824]
